Peroxisome - Candidatus Bipolaricaulis sibiricus
KEGG pathway bih04146
Organism: Candidatus Bipolaricaulis sibiricus (Prokaryotes > Bacteria > Bacteria incertae sedis > Bipolaricaulis)
Projected from a reference pathway through KEGG orthologs, so not all of it need apply to this organism.
Class: Cellular Processes > Transport and catabolism

Genes
- BIP78_0075: Long-chain-fatty-acid--CoA ligase [K01897; EC 6.2.1.3]
- BIP78_0260: Long-chain-fatty-acid--CoA ligase [K01897; EC 6.2.1.3]
- BIP78_1223: Long-chain-fatty-acid--CoA ligase [K01897; EC 6.2.1.3]
- BIP78_1176: Isocitrate dehydrogenase [NADP] [K00031; EC 1.1.1.42]
